# Coenzyme metabolism > iron-sulfur cluster assembly machinery > cytosolic CIA system

Organism: Zea mays
Source: MapMan bin assignment (PLAZA 5.0)

Coenzyme metabolism > iron-sulfur cluster assembly machinery > cytosolic CIA system > assembly phase (5):
- LOC100276430 (Anamorsin homolog)
- LOC100282965 (nucleotide-binding protein 1)
- Zm00001eb246360
- LOC100192885 (uncharacterized LOC100192885)
- LOC103645768 (anamorsin homolog)

Coenzyme metabolism > iron-sulfur cluster assembly machinery > cytosolic CIA system > transfer phase (9):
- LOC100272631 (Protein AE7-like 1)
- Zm00001eb350570
- LOC100217039 (uncharacterized LOC100217039)
- Zm00001eb320400
- LOC100272296 (uncharacterized LOC100272296)
- LOC103632169 (protein CIA1)
- LOC103644006 (protein NAR1)
- LOC103625884 (protein NAR1)
- LOC100277042 (uncharacterized LOC100277042)

Identifier: 7.11.3
Parent bin: Coenzyme metabolism > iron-sulfur cluster assembly machinery
Child terms with annotated genes: Coenzyme metabolism > iron-sulfur cluster assembly machinery > cytosolic CIA system > assembly phase (5); Coenzyme metabolism > iron-sulfur cluster assembly machinery > cytosolic CIA system > transfer phase (9)
